Organism: Oxalobacter formigenes HC-1, genome GCF_002127965.1 (Betaproteobacteria); 8 of 11 orthologous groups of one pathway present.

- ThiC, 4-amino-2-methyl-5-hydroxymethylpyrimidine (HMP) synthase ThiC (COG0422; EC 4.1.99.17): BRW83_RS02310 (WP_005881923.1, 637 aa)
  5-amino-1-(5-phospho-beta-D-ribosyl)imidazole + S-adenosyl-L-methionine = 4-amino-2-methyl-5-(phosphooxymethyl)pyrimidine + CO + 5'-deoxyadenosine + formate + L-methionine + 3 H(+)
- ThiD, Hydroxymethylpyrimidine/phosphomethylpyrimidine kinase (COG0351; EC 2.7.1.49;EC 2.7.4.7): BRW83_RS02325 (WP_005881920.1, 270 aa), BRW83_RS06055 (WP_036602939.1, 265 aa)
  4-amino-5-hydroxymethyl-2-methylpyrimidine + ATP = 4-amino-2-methyl-5-(phosphooxymethyl)pyrimidine + ADP + H(+); 4-amino-2-methyl-5-(phosphooxymethyl)pyrimidine + ATP = 4-amino-2-methyl-5-(diphosphooxymethyl)pyrimidine + ADP
- ThiS, Sulfur carrier protein ThiS (COG2104): BRW83_RS02315 (WP_005881922.1, 68 aa)
- ThiE, Thiamine monophosphate synthase (COG0352; EC 2.5.1.3): BRW83_RS02330 (WP_036604023.1, 203 aa)
  (1) 2-[(2R,5Z)-2-carboxy-4-methylthiazol-5(2H)-ylidene]ethyl phosphate + 4-amino-2-methyl-5-(diphosphooxymethyl)pyrimidine + 2 H(+) = thiamine phosphate + CO2 + diphosphate. (2) 2-(2-carboxy-4-methylthiazol-5-yl)ethyl phosphate + 4-amino-2-methyl-5-(diphosphooxymethyl)pyrimidine + 2 H(+) = thiamine phosphate + CO2 + diphosphate. (3) 4-methyl-5-(2-phosphooxyethyl)-thiazole + 4-amino-2-methyl-5-(diphosphooxymethyl)pyrimidine + H(+) = thiamine phosphate + diphosphate
- ThiG, Thiazole synthase ThiGH, ThiG subunit (COG2022; EC 2.8.1.10): BRW83_RS02320 (WP_005881921.1, 263 aa)
  [ThiS sulfur-carrier protein]-C-terminal-Gly-aminoethanethioate + 2-iminoacetate + 1-deoxy-D-xylulose 5-phosphate = [ThiS sulfur-carrier protein]-C-terminal Gly-Gly + 2-[(2R,5Z)-2-carboxy-4-methylthiazol-5(2H)-ylidene]ethyl phosphate + 2 H2O + H(+)
- ThiL, Thiamine monophosphate kinase (COG0611; EC 2.7.4.16): BRW83_RS02720 (WP_005881765.1, 320 aa)
  thiamine phosphate + ATP = thiamine diphosphate + ADP
- ThiM, Hydroxyethylthiazole kinase (COG2145; EC 2.7.1.50): BRW83_RS11275 (WP_005879269.1, 275 aa)
  5-(2-hydroxyethyl)-4-methylthiazole + ATP = 4-methyl-5-(2-phosphooxyethyl)-thiazole + ADP + H(+)
- ThiN, Thiamine pyrophosphokinase (COG1564; EC 2.7.6.2): BRW83_RS09700 (WP_005879703.1, 218 aa)
  thiamine + ATP = thiamine diphosphate + AMP + H(+)
Not found in this genome: ThiI (COG0301), ThiH (COG1060), ThiR (COG1992)

Pathway or system: Thiamine biosynthesis.
